Organism: Mus musculus (translated from human by orthology)
Evidence: text mining, prediction, high-throughput screens or automatic expansion of pathway diagrams; not curated as such by hand

Text-mined or predicted regulation:
Transcription factors without a cited paper, each regulates transcription of [this gene product]: Cebpa, Ctcf, E2f4, Esr1, Ets1, Fos, Foxa1, Gata3, Hnf4a, Tfap2c [PAZAR, DoRothEA confidence D]; Nrf1 [ENCODE-proximal]; Setdb1, Zfp110, Zfp369 [ReMap, DoRothEA confidence D]

Target: Zfp248
Identifier: E0CZG2